Organism: Pollutimonas thiosulfatoxidans. Proteins placed by automatic annotation (unreviewed entries).

Sub-pathway: protoheme from protoporphyrin-IX
Step 1 of 1: protoporphyrin ferrochelatase (EC 4.98.1.1); coproporphyrin ferrochelatase (EC 4.99.1.9). Genes: hemH (CKA81_01500, A0A410G8N9)
  heme b + 2 H(+) = protoporphyrin IX + Fe(2+) [RHEA:22584]
  Fe-coproporphyrin III + 2 H(+) = coproporphyrin III + Fe(2+) [RHEA:49572]

Not placed at a step:
Other members. Genes: CKA81_06525 (A0A410GB67)

Pathway: protoheme biosynthesis (porphyrin-containing compound metabolism) in Pollutimonas thiosulfatoxidans.
